Organism: Phalaenopsis equestris
Source: PlantRegMap

Genes with the motif in their promoter (410):
PEQU_27536, PEQU_36969, PEQU_38274, PEQU_04089, PEQU_04404, PEQU_10291, PEQU_15192, PEQU_37273, PEQU_35229, PEQU_06050, PEQU_39526, PEQU_04632, PEQU_34913, PEQU_42197, PEQU_01649, PEQU_11313, PEQU_32930, PEQU_20899, PEQU_30781, PEQU_11042, PEQU_27859, PEQU_31797, PEQU_05626, PEQU_18063, PEQU_33603,
PEQU_34413, PEQU_08878, PEQU_05408, PEQU_08192, PEQU_36400, PEQU_25503, PEQU_09425, PEQU_24040, PEQU_27841, PEQU_36357, PEQU_40994, PEQU_26126, PEQU_06009, PEQU_36169, PEQU_35496, PEQU_14369, PEQU_09063, PEQU_39269, PEQU_37178, PEQU_32334, PEQU_17855, PEQU_08392, PEQU_00575, PEQU_18809, PEQU_34066,
PEQU_30867, PEQU_17275, PEQU_33317, PEQU_16959, PEQU_19787, PEQU_20942, PEQU_05463, PEQU_08356, PEQU_00148, PEQU_28200, PEQU_16067, PEQU_21533, PEQU_10077, PEQU_20343, PEQU_11997, PEQU_36420, PEQU_24215, PEQU_35274, PEQU_22828, PEQU_04103, PEQU_02236, PEQU_38163, PEQU_27075, PEQU_12996, PEQU_20825,
PEQU_18687, PEQU_26880, PEQU_00440, PEQU_27720, PEQU_08644, PEQU_31685, PEQU_09805, PEQU_34722, PEQU_22548, PEQU_34107, PEQU_40212, PEQU_35703, PEQU_11475, PEQU_26480, PEQU_38423, PEQU_31684, PEQU_10041, PEQU_08303, PEQU_09532, PEQU_10762, PEQU_00651, PEQU_16872, PEQU_16702, PEQU_05954, PEQU_29721,
PEQU_23678, PEQU_16008, PEQU_12913, PEQU_20180, PEQU_33617, PEQU_10117, PEQU_33087, PEQU_19136, PEQU_13339, PEQU_12203, PEQU_36612, PEQU_03531, PEQU_21913, PEQU_13703, PEQU_37071, PEQU_39691, PEQU_04698, PEQU_09609, PEQU_34013, PEQU_09852, PEQU_34412, PEQU_11137, PEQU_02772, PEQU_23016, PEQU_30451,
PEQU_23488, PEQU_08685, PEQU_35700, PEQU_37366, PEQU_18218, PEQU_13426, PEQU_15404, PEQU_03213, PEQU_04830, PEQU_11998, PEQU_12640, PEQU_12789, PEQU_39473, PEQU_13939, PEQU_25233, PEQU_33654, PEQU_12201, PEQU_17640, PEQU_10259, PEQU_13956, PEQU_15922, PEQU_12625, PEQU_37246, PEQU_17465, PEQU_22923,
PEQU_19927, PEQU_12669, PEQU_15059, PEQU_00181, PEQU_23671, PEQU_35899, PEQU_24322, PEQU_35410, PEQU_27667, PEQU_15844, PEQU_12554, PEQU_27289, PEQU_20473, PEQU_08948, PEQU_17769, PEQU_41232, PEQU_36515, PEQU_14552, PEQU_06108, PEQU_18378, PEQU_28932, PEQU_05869, PEQU_19308, PEQU_11585, PEQU_02945,
PEQU_06061, PEQU_36375, PEQU_15445, PEQU_33808, PEQU_11312, PEQU_34458, PEQU_39146, PEQU_24551, PEQU_11780, PEQU_36171, PEQU_01389, PEQU_16647, PEQU_07210, PEQU_03785, PEQU_05586, PEQU_41672, PEQU_08590, PEQU_19768, PEQU_00247, PEQU_13951, PEQU_22027, PEQU_09994, PEQU_04222, PEQU_35834, PEQU_28027,
PEQU_08947, PEQU_40905, PEQU_24154, PEQU_26565, PEQU_37168, PEQU_28406, PEQU_18431, PEQU_13007, PEQU_14114, PEQU_32281, PEQU_11186, PEQU_00531, PEQU_11360, PEQU_30434, PEQU_04532, PEQU_12369, PEQU_25531, PEQU_40817, PEQU_20649, PEQU_29810, PEQU_02235, PEQU_31549, PEQU_20939, PEQU_35402, PEQU_06886,
PEQU_04168, PEQU_10205, PEQU_03221, PEQU_31803, PEQU_41742, PEQU_33821, PEQU_37094, PEQU_25220, PEQU_13805, PEQU_03393, PEQU_30561, PEQU_28674, PEQU_24257, PEQU_28789, PEQU_20114, PEQU_23989, PEQU_18926, PEQU_34459, PEQU_32697, PEQU_25217, PEQU_00734, PEQU_05799, PEQU_40166, PEQU_17298, PEQU_03719,
PEQU_05690, PEQU_09564, PEQU_36063, PEQU_38799, PEQU_05455, PEQU_11254, PEQU_22444, PEQU_41368, PEQU_41552, PEQU_10409, PEQU_32384, PEQU_31106, PEQU_26833, PEQU_18981, PEQU_39703, PEQU_27858, PEQU_26238, PEQU_05737, PEQU_08451, PEQU_02340, PEQU_23003, PEQU_23280, PEQU_15108, PEQU_31785, PEQU_36609,
PEQU_23150, PEQU_20515, PEQU_27011, PEQU_34801, PEQU_32071, PEQU_06378, PEQU_19654, PEQU_28749, PEQU_30334, PEQU_38186, PEQU_32750, PEQU_31940, PEQU_13940, PEQU_37420, PEQU_37536, PEQU_07414, PEQU_25245, PEQU_23971, PEQU_11784, PEQU_18412, PEQU_05171, PEQU_39178, PEQU_37980, PEQU_24594, PEQU_12374,
PEQU_07790, PEQU_27290, PEQU_16235, PEQU_10959, PEQU_41334, PEQU_27959, PEQU_37550, PEQU_37103, PEQU_10677, PEQU_28947, PEQU_32140, PEQU_25819, PEQU_11220, PEQU_05772, PEQU_22341, PEQU_30479, PEQU_18936, PEQU_00255, PEQU_30871, PEQU_11879, PEQU_02324, PEQU_07629, PEQU_18867, PEQU_26910, PEQU_30503,
PEQU_14678, PEQU_32897, PEQU_04467, PEQU_23760, PEQU_23729, PEQU_19724, PEQU_38867, PEQU_09186, PEQU_04640, PEQU_11142, PEQU_02359, PEQU_05023, PEQU_30651, PEQU_18877, PEQU_06211, PEQU_31098, PEQU_35412, PEQU_37102, PEQU_08632, PEQU_35947, PEQU_04956, PEQU_09877, PEQU_19003, PEQU_28003, PEQU_04570,
PEQU_11180, PEQU_11355, PEQU_35773, PEQU_03218, PEQU_26244, PEQU_30667, PEQU_19662, PEQU_39527, PEQU_14378, PEQU_36582, PEQU_03187, PEQU_33889, PEQU_13367, PEQU_19376, PEQU_10925, PEQU_42110, PEQU_01578, PEQU_24417, PEQU_00589, PEQU_21335, PEQU_00293, PEQU_34438, PEQU_19704, PEQU_38931, PEQU_00990,
PEQU_25788, PEQU_36036, PEQU_19281, PEQU_11264, PEQU_22740, PEQU_39967, PEQU_21700, PEQU_23089, PEQU_29780, PEQU_13583, PEQU_22442, PEQU_35075, PEQU_17890, PEQU_19422, PEQU_09258, PEQU_29675, PEQU_16069, PEQU_05029, PEQU_27256, PEQU_06860, PEQU_18902, PEQU_11331, PEQU_31051, PEQU_37129, PEQU_04130,
PEQU_37319, PEQU_40106, PEQU_29784, PEQU_26723, PEQU_18071, PEQU_20111, PEQU_19663, PEQU_08030, PEQU_35319, PEQU_37539

Regulon: PEQU_07685 targets
